3-deoxy-D-manno-octulosonate biosynthesis in Candidatus Riesia pediculicola USDA

Class: Carbohydrate biosynthesis. Proteins placed by automatic annotation (unreviewed entries).

Sub-pathway: 3-deoxy-D-manno-octulosonate from D-ribulose 5-phosphate
Step 3 of 3: 3-deoxy-manno-octulosonate-8-phosphatase (EC 3.1.3.45). Genes: kdsC1 (RIEPE_0002, D4G7H6), kdsC2 (RIEPE_0019, D4G7J3)
  3-deoxy-alpha-D-manno-2-octulosonate-8-phosphate + H2O = 3-deoxy-alpha-D-manno-oct-2-ulosonate + phosphate [RHEA:11500]
